Peptidoglycan biosynthesis - Pengzhenrongella sicca
KEGG pathway psic00550
Organism: Pengzhenrongella sicca (Prokaryotes > Bacteria > Actinomycetota > Pengzhenrongella)
Projected from a reference pathway through KEGG orthologs, so not all of it need apply to this organism.
Class: Metabolism > Glycan biosynthesis and metabolism

## Reactions
* UDP-N-acetyl-alpha-D-glucosamine => UDP-N-acetyl-3-(1-carboxyvinyl)-D-glucosamine. Phosphoenolpyruvate + UDP-N-acetyl-alpha-D-glucosamine <=> UDP-N-acetyl-3-(1-carboxyvinyl)-D-glucosamine + Orthophosphate (R00660, EC 2.5.1.7). Catalysed by UDP-N-acetylglucosamine 1-carboxyvinyltransferase: murA (J4E96_15080).
* UDP-N-acetyl-3-(1-carboxyvinyl)-D-glucosamine => UDP-N-acetylmuramate. UDP-N-acetylmuramate + NAD+ <=> UDP-N-acetyl-3-(1-carboxyvinyl)-D-glucosamine + NADH + H+ (R03191, EC 1.3.1.98). Catalysed by UDP-N-acetylmuramate dehydrogenase: J4E96_17675.
* UDP-N-acetylmuramate => UDP-N-acetylmuramoyl-L-alanine. ATP + UDP-N-acetylmuramate + L-Alanine <=> ADP + Orthophosphate + UDP-N-acetylmuramoyl-L-alanine (R03193, EC 6.3.2.8). Catalysed by UDP-N-acetylmuramate--alanine ligase: J4E96_06770.
* UDP-N-acetylmuramoyl-L-alanine => UDP-N-acetylmuramoyl-L-alanyl-D-glutamate. ATP + UDP-N-acetylmuramoyl-L-alanine + D-Glutamate <=> ADP + Orthophosphate + UDP-N-acetylmuramoyl-L-alanyl-D-glutamate (R02783, EC 6.3.2.9). Catalysed by UDP-N-acetylmuramoylalanine--D-glutamate ligase: J4E96_06755.
* UDP-N-acetylmuramoyl-L-alanyl-gamma-D-glutamyl-L-lysine + D-Alanyl-D-alanine => UDPMurNAc(oyl-L-Ala-D-gamma-Glu-L-Lys-D-Ala-D-Ala). ATP + UDP-N-acetylmuramoyl-L-alanyl-gamma-D-glutamyl-L-lysine + D-Alanyl-D-alanine <=> ADP + Orthophosphate + UDPMurNAc(oyl-L-Ala-D-gamma-Glu-L-Lys-D-Ala-D-Ala) (R04573, EC 6.3.2.10). Catalysed by UDP-N-acetylmuramoyl-tripeptide--D-alanyl-D-alanine ligase: J4E96_06745.
* UDPMurNAc(oyl-L-Ala-D-gamma-Glu-L-Lys-D-Ala-D-Ala) + di-trans,poly-cis-Undecaprenyl phosphate => MurAc(oyl-L-Ala-D-gamma-Glu-L-Lys-D-Ala-D-Ala)-diphospho-undecaprenol. UDPMurNAc(oyl-L-Ala-D-gamma-Glu-L-Lys-D-Ala-D-Ala) + di-trans,poly-cis-Undecaprenyl phosphate <=> UMP + MurAc(oyl-L-Ala-D-gamma-Glu-L-Lys-D-Ala-D-Ala)-diphospho-undecaprenol (R05629, EC 2.7.8.13). Catalysed by phospho-N-acetylmuramoyl-pentapeptide-transferase: J4E96_06750.
* MurAc(oyl-L-Ala-D-gamma-Glu-L-Lys-D-Ala-D-Ala)-diphospho-undecaprenol => Undecaprenyl-diphospho-N-acetylmuramoyl-(N-acetylglucosamine)-L-alanyl-gamma-D-glutamyl-L-lysyl-D-alanyl-D-alanine. MurAc(oyl-L-Ala-D-gamma-Glu-L-Lys-D-Ala-D-Ala)-diphospho-undecaprenol + UDP-N-acetyl-alpha-D-glucosamine <=> Undecaprenyl-diphospho-N-acetylmuramoyl-(N-acetylglucosamine)-L-alanyl-gamma-D-glutamyl-L-lysyl-D-alanyl-D-alanine + UDP (R05662, EC 2.4.1.227). Catalysed by UDP-N-acetylglucosamine--N-acetylmuramyl-(pentapeptide) pyrophosphoryl-undecaprenol N-acetylglucosamine transferase: murG (J4E96_06765).
* UDP-N-acetylmuramoyl-L-alanyl-D-glutamate => UDP-N-acetylmuramoyl-L-alanyl-gamma-D-glutamyl-meso-2,6-diaminopimelate. ATP + UDP-N-acetylmuramoyl-L-alanyl-D-glutamate + meso-2,6-Diaminoheptanedioate <=> ADP + Orthophosphate + UDP-N-acetylmuramoyl-L-alanyl-gamma-D-glutamyl-meso-2,6-diaminopimelate (R02788, EC 6.3.2.13). Catalysed by UDP-N-acetylmuramoyl-L-alanyl-D-glutamate--2,6-diaminopimelate ligase: J4E96_06740.
* UDP-N-acetylmuramoyl-L-alanyl-gamma-D-glutamyl-meso-2,6-diaminopimelate + D-Alanyl-D-alanine => UDP-N-acetylmuramoyl-L-alanyl-D-glutamyl-6-carboxy-L-lysyl-D-alanyl-D-alanine. ATP + UDP-N-acetylmuramoyl-L-alanyl-gamma-D-glutamyl-meso-2,6-diaminopimelate + D-Alanyl-D-alanine <=> ADP + Orthophosphate + UDP-N-acetylmuramoyl-L-alanyl-D-glutamyl-6-carboxy-L-lysyl-D-alanyl-D-alanine (R04617, EC 6.3.2.10). Catalysed by UDP-N-acetylmuramoyl-tripeptide--D-alanyl-D-alanine ligase: J4E96_06745.
* UDP-N-acetylmuramoyl-L-alanyl-D-glutamyl-6-carboxy-L-lysyl-D-alanyl-D-alanine + di-trans,poly-cis-Undecaprenyl phosphate => Undecaprenyl-diphospho-N-acetylmuramoyl-L-alanyl-D-glutamyl-meso-2,6-diaminopimeloyl-D-alanyl-D-alanine. UDP-N-acetylmuramoyl-L-alanyl-D-glutamyl-6-carboxy-L-lysyl-D-alanyl-D-alanine + di-trans,poly-cis-Undecaprenyl phosphate <=> UMP + Undecaprenyl-diphospho-N-acetylmuramoyl-L-alanyl-D-glutamyl-meso-2,6-diaminopimeloyl-D-alanyl-D-alanine (R05630, EC 2.7.8.13). Catalysed by phospho-N-acetylmuramoyl-pentapeptide-transferase: J4E96_06750.
* Undecaprenyl-diphospho-N-acetylmuramoyl-L-alanyl-D-glutamyl-meso-2,6-diaminopimeloyl-D-alanyl-D-alanine => Undecaprenyl-diphospho-N-acetylmuramoyl-(N-acetylglucosamine)-L-alanyl-D-glutamyl-meso-2,6-diaminopimeloyl-D-alanyl-D-alanine. Undecaprenyl-diphospho-N-acetylmuramoyl-L-alanyl-D-glutamyl-meso-2,6-diaminopimeloyl-D-alanyl-D-alanine + UDP-N-acetyl-alpha-D-glucosamine <=> Undecaprenyl-diphospho-N-acetylmuramoyl-(N-acetylglucosamine)-L-alanyl-D-glutamyl-meso-2,6-diaminopimeloyl-D-alanyl-D-alanine + UDP (R05032, EC 2.4.1.227). Catalysed by UDP-N-acetylglucosamine--N-acetylmuramyl-(pentapeptide) pyrophosphoryl-undecaprenol N-acetylglucosamine transferase: murG.
* UDP-N-acetyl-3-(1-carboxyvinyl)-D-glucosamine => UDP-N-acetylmuramate. UDP-N-acetylmuramate + NADP+ <=> UDP-N-acetyl-3-(1-carboxyvinyl)-D-glucosamine + NADPH + H+ (R03192, EC 1.3.1.98). Catalysed by UDP-N-acetylmuramate dehydrogenase: J4E96_17675.
* D-Alanine <=> D-Alanyl-D-alanine. ATP + 2 D-Alanine <=> ADP + Orthophosphate + D-Alanyl-D-alanine (R01150, EC 6.3.2.4). Catalysed by D-alanine-D-alanine ligase: J4E96_15060, J4E96_19985.
* trans,trans-Farnesyl diphosphate => di-trans,poly-cis-Undecaprenyl diphosphate. trans,trans-Farnesyl diphosphate + 8 Isopentenyl diphosphate <=> di-trans,poly-cis-Undecaprenyl diphosphate + 8 Diphosphate (R06447, EC 2.5.1.31). Catalysed by undecaprenyl diphosphate synthase: J4E96_13950.
* di-trans,poly-cis-Undecaprenyl diphosphate => di-trans,poly-cis-Undecaprenyl phosphate. di-trans,poly-cis-Undecaprenyl diphosphate + H2O <=> di-trans,poly-cis-Undecaprenyl phosphate + Orthophosphate (R05627, EC 3.6.1.27). Catalysed by undecaprenyl-diphosphatase: J4E96_07475.

## Other genes on the map
* J4E96_00125: FtsW/RodA/SpoVE family cell cycle protein [K03588; EC 2.4.99.28]
* ftsW (J4E96_06760): putative lipid II flippase FtsW [K03588; EC 2.4.99.28]
* J4E96_06735: penicillin-binding protein 2 [K03587; EC 3.4.16.4]
* J4E96_00120: penicillin-binding protein 2 [K05364]
* dacB (J4E96_01680): D-alanyl-D-alanine carboxypeptidase/D-alanyl-D-alanine-endopeptidase [K07259; EC 3.4.16.4, 3.4.21.-]
* J4E96_04750: M15 family metallopeptidase [K07260; EC 3.4.17.14]
* J4E96_06985: M15 family metallopeptidase [K07260; EC 3.4.17.14]
* J4E96_09270: VanZ family protein [K07260; EC 3.4.17.14]
* J4E96_10560: M15 family metallopeptidase [K07260; EC 3.4.17.14]
